Phytohormone action > abscisic acid > biosynthesis > xanthoxin oxidase (ABA2)
Trochodendron aralioides, MapMan bin assignment (PLAZA 5.0)

Identifier: 11.1.1.5
Parent bin: Phytohormone action > abscisic acid > biosynthesis

Genes assigned to this bin (1):
- TAR062G0001
